Lipoate biosynthesis in Anaerolinea thermophila UNI-1

Genome GCF_000199675.1 (Chloroflexota); 2 of 3 orthologous groups present.

- LipA, Lipoate synthase (COG0320; EC 2.8.1.8): ANT_RS12940 (WP_013560977.1, 309 aa)
  [[Fe-S] cluster scaffold protein carrying a second [4Fe-4S](2+) cluster] + N(6)-octanoyl-L-lysyl-[protein] + 2 oxidized [2Fe-2S]-[ferredoxin] + 2 S-adenosyl-L-methionine + 4 H(+) = [[Fe-S] cluster scaffold protein] + N(6)-[(R)-dihydrolipoyl]-L-lysyl-[protein] + 4 Fe(3+) + 2 hydrogen sulfide + 2 5'-deoxyadenosine + 2 L-methionine + 2 reduced [2Fe-2S]-[ferredoxin]
- LplA, Lipoate-protein ligase A (COG0095; EC 6.3.1.20): ANT_RS05460 (WP_013559516.1, 273 aa)
  L-lysyl-[lipoyl-carrier protein] + (R)-lipoate + ATP = N(6)-[(R)-lipoyl]-L-lysyl-[lipoyl-carrier protein] + AMP + diphosphate + H(+)
Not found in this genome: LipB (COG0321)
